D-erythroascorbate biosynthesis in Penicillium brasilianum

Class: Cofactor biosynthesis. Proteins placed by automatic annotation (unreviewed entries).

Sub-pathway: dehydro-D-arabinono-1,4-lactone from D-arabinose
Step 2 of 2: D-arabinono-1,4-lactone oxidase (EC 1.1.3.37). Genes: PMG11_03855 (A0A0F7VGF8)
  D-arabinono-1,4-lactone + O2 = dehydro-D-arabinono-1,4-lactone + H2O2 + H(+) [RHEA:23756]
